Organism: Natranaerofaba carboxydovora ANCO1, genome GCF_022539405.1 (Clostridia); 1 of 2 orthologous groups of one pathway present.

- AsnB, Asparagine synthetase B (glutamine-hydrolyzing) (COG0367; EC 6.3.5.4): ACONDI_RS06960 (WP_241080742.1, 636 aa), ACONDI_RS06965 (WP_241080743.1, 617 aa)
  L-aspartate + L-glutamine + ATP + H2O = L-asparagine + L-glutamate + AMP + diphosphate + H(+)
Not found in this genome: AsnA (COG2502)

Pathway or system: Asparagine biosynthesis.
